Organism: Rattus norvegicus (translated from human by orthology)
Modification: phosphorylation
Evidence: text mining, prediction, high-throughput screens or automatic expansion of pathway diagrams; not curated as such by hand; the effect may be indirect

Proteins and sites reported downstream:
- Nr3c1: Ser155 [REACH; PMID 27288728]; Ser232 [REACH; PMID 33235235]

Upstream protein: Ugcg
Protein name: Ceramide glucosyltransferase